Nitrogen metabolism in unclassified Roseburia (metagenomic species pangenome msp_0539)
Subsystem of Gut microbiome atlas model msp_0539, a genome-scale metabolic model of unclassified Roseburia (metagenomic species pangenome msp_0539). It holds 3 reactions.
The model file names no subsystems; reactions are grouped by the subsystem or pathway that their identifiers have in BiGG, VMH, KEGG or MetaCyc, so a group may be only a fragment of its pathway.

- H+ + H2CO3 <-> H2O + CO2 in the cytosol. Carbonic acid hydro-lyase (EC 4.2.1.1), no gene assigned.
- NADH + 2 H+ + Hydroxylamine -> H2O + NAD + NH3 in the cytosol. Ammonia:(acceptor) oxidoreductase (EC 1.7.1.10, 1.7.99.1), no gene assigned.
- ADP + Carbamoylphosphate -> ATP + H+ + Carbamate in the cytosol. ATP:carbamate phosphotransferase (EC 2.7.2.2), no gene assigned.